One subsystem of EMBL GEMs Deinococcus apachensis DSM 19763, a genome-scale metabolic model of Deinococcus apachensis DSM 19763: 3 reactions and 3 genes.
The model file names no subsystems; reactions are grouped by the subsystem or pathway that their identifiers have in BiGG, VMH, KEGG or MetaCyc, so a group may be only a fragment of its pathway.

1. D Fructose 1 phosphate D glyceraldehyde 3 phosphate lyase, EC 4.1.2.13
   D-Fructose 1-phosphate ⇌ Dihydroxyacetone phosphate + D-Glyceraldehyde  (cytosol)
   Genes: WP_019588760.1

2. Mannose 1 phosphate guanylyltransferase, EC 2.7.7.13
   GTP + H+ + D-Mannose 1-phosphate → GDP-D-mannose + Diphosphate  (cytosol)
   Genes: WP_019586145.1

3. D sorbitol dehydrogenase  D fructose producing, EC 1.1.1.15
   Nicotinamide adenine dinucleotide + D-Sorbitol → D-Fructose + H+ + Nicotinamide adenine dinucleotide - reduced  (cytosol)
   Genes: WP_019585290.1

Subsystem: Fructose and mannose metabolism